L-lysine degradation via saccharopine pathway in Lodderomyces elongisporus NRRL YB-4239

Class: Amino-acid degradation. Proteins placed by automatic annotation (unreviewed entries).

Other members. Genes: LELG_03296 (A5E109)
